Organism: Populus alba x Populus glandulosa

Ligands in cell-cell communication lists:
- Pag.A10G001975.1.v3.1: listed by PlantPhoneDB; from orthologs
- Pag.B10G001737.1.v3.1: listed by PlantPhoneDB; from orthologs

Receptor: Pag.B10G000755.4.v3.1